Organism: Aquilegia coerulea
Source: PlantRegMap
Method: promoter scan with the factor's binding motif, no further support

Genes with the motif in their promoter (508):
Aqcoe7G395500, Aqcoe7G211500, Aqcoe2G061200, Aqcoe6G262800, Aqcoe7G332900, Aqcoe3G259600, Aqcoe4G134000, Aqcoe1G370700, Aqcoe5G456700, Aqcoe1G309000, Aqcoe5G021500, Aqcoe5G054300, Aqcoe3G381400, Aqcoe6G212600, Aqcoe4G201100, Aqcoe3G143300, Aqcoe5G452500, Aqcoe7G415500, Aqcoe7G215600, Aqcoe7G431600, Aqcoe1G136900, Aqcoe1G114400, Aqcoe6G135600, Aqcoe1G141400, Aqcoe3G383800,
Aqcoe4G253300, Aqcoe7G222000, Aqcoe4G264600, Aqcoe5G159300, Aqcoe1G406800, Aqcoe7G365700, Aqcoe3G131300, Aqcoe6G011400, Aqcoe4G109900, Aqcoe6G028200, Aqcoe7G197800, Aqcoe7G213700, Aqcoe3G200800, Aqcoe6G082600, Aqcoe2G362200, Aqcoe5G174100, Aqcoe7G294800, Aqcoe7G040500, Aqcoe4G197700, Aqcoe5G199800, Aqcoe7G255500, Aqcoe7G347200, Aqcoe1G398900, Aqcoe4G253800, Aqcoe3G230500,
Aqcoe3G304800, Aqcoe7G078900, Aqcoe5G141800, Aqcoe1G060100, Aqcoe7G077700, Aqcoe5G044600, Aqcoe3G188200, Aqcoe4G040000, Aqcoe3G394900, Aqcoe1G080600, Aqcoe1G261000, Aqcoe5G114000, Aqcoe5G354900, Aqcoe2G291300, Aqcoe4G095500, Aqcoe7G289200, Aqcoe4G117700, Aqcoe7G052900, Aqcoe7G045700, Aqcoe4G236200, Aqcoe3G170700, Aqcoe6G218700, Aqcoe6G229900, Aqcoe2G299700, Aqcoe3G281100,
Aqcoe7G299300, Aqcoe6G324300, Aqcoe1G062400, Aqcoe2G237800, Aqcoe6G173800, Aqcoe6G278300, Aqcoe5G450800, Aqcoe7G386700, Aqcoe1G407400, Aqcoe4G211800, Aqcoe7G391100, Aqcoe6G262600, Aqcoe6G097100, Aqcoe3G022300, Aqcoe7G260500, Aqcoe5G120900, Aqcoe1G111400, Aqcoe0291s0001, Aqcoe3G130100, Aqcoe7G319900, Aqcoe1G460500, Aqcoe6G269300, Aqcoe1G302400, Aqcoe4G154200, Aqcoe6G080500,
Aqcoe4G156800, Aqcoe5G450900, Aqcoe1G268000, Aqcoe5G261100, Aqcoe1G120200, Aqcoe4G114100, Aqcoe1G371000, Aqcoe5G405300, Aqcoe4G033000, Aqcoe4G027400, Aqcoe6G027700, Aqcoe2G078200, Aqcoe7G114800, Aqcoe4G213700, Aqcoe4G122500, Aqcoe1G428300, Aqcoe4G214100, Aqcoe4G178000, Aqcoe1G323300, Aqcoe5G077700, Aqcoe2G109000, Aqcoe5G414900, Aqcoe7G362200, Aqcoe1G194600, Aqcoe2G367600,
Aqcoe4G240100, Aqcoe1G059700, Aqcoe5G129700, Aqcoe3G164700, Aqcoe1G409200, Aqcoe2G108800, Aqcoe3G259000, Aqcoe4G090700, Aqcoe5G417600, Aqcoe3G178400, Aqcoe1G030800, Aqcoe1G042100, Aqcoe1G203700, Aqcoe1G166500, Aqcoe1G163500, Aqcoe6G153900, Aqcoe5G470800, Aqcoe3G158700, Aqcoe7G183200, Aqcoe5G379200, Aqcoe3G332900, Aqcoe7G361600, Aqcoe6G015800, Aqcoe3G088600, Aqcoe6G168400,
Aqcoe2G044600, Aqcoe1G042000, Aqcoe3G435800, Aqcoe5G384100, Aqcoe6G040000, Aqcoe3G178300, Aqcoe5G214200, Aqcoe5G152400, Aqcoe4G053500, Aqcoe5G274900, Aqcoe2G252500, Aqcoe2G166600, Aqcoe5G282400, Aqcoe2G181100, Aqcoe2G193300, Aqcoe1G278400, Aqcoe5G326300, Aqcoe2G317900, Aqcoe1G447400, Aqcoe2G124500, Aqcoe6G028300, Aqcoe1G117300, Aqcoe1054s0001, Aqcoe5G002800, Aqcoe3G392400,
Aqcoe1G360000, Aqcoe7G091800, Aqcoe2G273600, Aqcoe5G007000, Aqcoe4G007100, Aqcoe7G408100, Aqcoe5G364500, Aqcoe4G121200, Aqcoe2G234900, Aqcoe5G356600, Aqcoe5G354700, Aqcoe1G329000, Aqcoe3G219400, Aqcoe7G041300, Aqcoe5G018600, Aqcoe2G404600, Aqcoe1G301200, Aqcoe7G289400, Aqcoe6G295500, Aqcoe4G077300, Aqcoe5G021800, Aqcoe7G139800, Aqcoe7G399200, Aqcoe3G139100, Aqcoe5G164900,
Aqcoe1G275400, Aqcoe4G144800, Aqcoe1G468800, Aqcoe2G189700, Aqcoe2G205700, Aqcoe6G190500, Aqcoe1G501400, Aqcoe2G254000, Aqcoe2G365400, Aqcoe5G216500, Aqcoe3G249300, Aqcoe7G281700, Aqcoe1G463500, Aqcoe7G399100, Aqcoe4G307000, Aqcoe2G323900, Aqcoe1G207600, Aqcoe3G291500, Aqcoe3G401800, Aqcoe3G373800, Aqcoe6G082900, Aqcoe1G130800, Aqcoe2G396200, Aqcoe3G193900, Aqcoe1G115100,
Aqcoe1G363300, Aqcoe3G203200, Aqcoe4G187200, Aqcoe7G425700, Aqcoe4G166200, Aqcoe0041s0004, Aqcoe7G430900, Aqcoe5G211000, Aqcoe1G250700, Aqcoe4G302100, Aqcoe3G127800, Aqcoe6G023300, Aqcoe6G003700, Aqcoe3G152700, Aqcoe1G100300, Aqcoe7G152500, Aqcoe3G115900, Aqcoe3G394500, Aqcoe6G238100, Aqcoe7G258100, Aqcoe1G184200, Aqcoe5G415200, Aqcoe7G380300, Aqcoe5G128800, Aqcoe2G137000,
Aqcoe5G314400, Aqcoe4G010300, Aqcoe2G176800, Aqcoe7G222300, Aqcoe5G230600, Aqcoe5G191000, Aqcoe2G169100, Aqcoe2G358800, Aqcoe5G275000, Aqcoe2G342900, Aqcoe6G192300, Aqcoe7G193500, Aqcoe1G308900, Aqcoe1G334500, Aqcoe6G066600, Aqcoe5G157600, Aqcoe3G024000, Aqcoe1G008900, Aqcoe2G157300, Aqcoe1G176800, Aqcoe1G400600, Aqcoe2G381900, Aqcoe5G199900, Aqcoe7G401500, Aqcoe2G124300,
Aqcoe5G129600, Aqcoe4G313500, Aqcoe5G298800, Aqcoe5G353300, Aqcoe7G039600, Aqcoe4G112700, Aqcoe5G179400, Aqcoe5G189100, Aqcoe4G042800, Aqcoe6G156800, Aqcoe5G294700, Aqcoe1275s0001, Aqcoe2G093600, Aqcoe5G267900, Aqcoe2G108600, Aqcoe2G340700, Aqcoe7G108600, Aqcoe5G201200, Aqcoe4G147000, Aqcoe7G357000, Aqcoe1G327500, Aqcoe4G046700, Aqcoe5G018900, Aqcoe6G064000, Aqcoe5G164100,
Aqcoe4G310800, Aqcoe2G297800, Aqcoe7G213600, Aqcoe3G427400, Aqcoe6G234800, Aqcoe7G411500, Aqcoe1G374900, Aqcoe5G014600, Aqcoe1G073700, Aqcoe1G368500, Aqcoe7G323900, Aqcoe1G383300, Aqcoe6G269800, Aqcoe3G091500, Aqcoe7G166300, Aqcoe7G205700, Aqcoe7G188200, Aqcoe1G377000, Aqcoe5G303500, Aqcoe7G186100, Aqcoe5G342400, Aqcoe3G355200, Aqcoe4G278800, Aqcoe6G120100, Aqcoe3G129100,
Aqcoe7G425600, Aqcoe4G009900, Aqcoe6G129800, Aqcoe6G104600, Aqcoe2G058700, Aqcoe2G386400, Aqcoe7G443000, Aqcoe6G177400, Aqcoe2G198500, Aqcoe3G131900, Aqcoe1G379000, Aqcoe7G048100, Aqcoe1G366200, Aqcoe6G280400, Aqcoe3G247600, Aqcoe6G125900, Aqcoe5G345700, Aqcoe1G431300, Aqcoe7G365600, Aqcoe3G053700, Aqcoe3G011600, Aqcoe7G397400, Aqcoe7G011200, Aqcoe3G252800, Aqcoe5G256500,
Aqcoe4G123200, Aqcoe3G330500, Aqcoe7G187200, Aqcoe2G226000, Aqcoe3G104200, Aqcoe2G226800, Aqcoe7G236500, Aqcoe4G186900, Aqcoe3G336900, Aqcoe7G245100, Aqcoe2G095900, Aqcoe3G103000, Aqcoe7G113500, Aqcoe3G197400, Aqcoe7G343200, Aqcoe2G166800, Aqcoe7G321100, Aqcoe3G226900, Aqcoe3G179800, Aqcoe3G327300, Aqcoe4G074800, Aqcoe5G079100, Aqcoe6G268700, Aqcoe5G470700, Aqcoe6G025900,
Aqcoe6G120500, Aqcoe6G220700, Aqcoe6G104500, Aqcoe2G134800, Aqcoe7G336400, Aqcoe4G044100, Aqcoe3G197600, Aqcoe3G198100, Aqcoe3G236000, Aqcoe0143s0003, Aqcoe1G310800, Aqcoe3G365000, Aqcoe1G418800, Aqcoe7G324100, Aqcoe7G415600, Aqcoe5G192900, Aqcoe1G500100, Aqcoe1G063600, Aqcoe6G196300, Aqcoe5G023500, Aqcoe1G269000, Aqcoe3G380800, Aqcoe5G212700, Aqcoe1G247600, Aqcoe3G101500,
Aqcoe1G393400, Aqcoe6G257300, Aqcoe7G136700, Aqcoe5G114100, Aqcoe0041s0003, Aqcoe1G386900, Aqcoe7G272200, Aqcoe2G084400, Aqcoe7G163700, Aqcoe4G203400, Aqcoe1G239500, Aqcoe4G277400, Aqcoe2G217400, Aqcoe2G266600, Aqcoe4G049200, Aqcoe7G055100, Aqcoe5G210300, Aqcoe4G273300, Aqcoe6G120000, Aqcoe3G139600, Aqcoe6G087600, Aqcoe4G221300, Aqcoe3G288600, Aqcoe4G250100, Aqcoe4G000500,
Aqcoe5G465800, Aqcoe1G342200, Aqcoe7G054200, Aqcoe7G090800, Aqcoe1G440700, Aqcoe3G122600, Aqcoe2G021800, Aqcoe2G225700, Aqcoe7G263600, Aqcoe2G105500, Aqcoe1G486700, Aqcoe4G291300, Aqcoe1G255500, Aqcoe5G242600, Aqcoe3G149800, Aqcoe5G213500, Aqcoe7G245200, Aqcoe2G041000, Aqcoe3G321500, Aqcoe5G342300, Aqcoe2G387400, Aqcoe2G043000, Aqcoe2G232900, Aqcoe5G067700, Aqcoe3G294700,
Aqcoe4G105800, Aqcoe6G254600, Aqcoe4G220100, Aqcoe7G080700, Aqcoe2G080600, Aqcoe6G156700, Aqcoe0008s0003, Aqcoe4G218600, Aqcoe1G091900, Aqcoe6G142100, Aqcoe6G112700, Aqcoe1G387800, Aqcoe2G082600, Aqcoe4G015600, Aqcoe6G278400, Aqcoe6G208200, Aqcoe6G011900, Aqcoe6G306400, Aqcoe2G404900, Aqcoe7G154000, Aqcoe1G324800, Aqcoe2G424000, Aqcoe7G420600, Aqcoe3G435700, Aqcoe5G146700,
Aqcoe6G001800, Aqcoe1G042200, Aqcoe2G242000, Aqcoe5G313200, Aqcoe4G165700, Aqcoe2G301100, Aqcoe7G288600, Aqcoe5G206200, Aqcoe4G109600, Aqcoe7G286900, Aqcoe4G050500, Aqcoe5G212600, Aqcoe2G404700, Aqcoe2G018300, Aqcoe7G285700, Aqcoe1G065500, Aqcoe4G312500, Aqcoe7G414500, Aqcoe6G026000, Aqcoe7G131900, Aqcoe5G389200, Aqcoe6G140500, Aqcoe7G037500, Aqcoe5G212500, Aqcoe7G268700,
Aqcoe5G046300, Aqcoe5G174000, Aqcoe3G316400, Aqcoe7G057800, Aqcoe6G009800, Aqcoe2G346600, Aqcoe1G291300, Aqcoe2G169900

Regulon: Aqcoe6G244500 targets
